Isopentenyl diphosphate biosynthesis via DXP pathway in Mycolicibacterium doricum

Class: Isoprenoid biosynthesis. Proteins placed by automatic annotation (unreviewed entries).

Sub-pathway: isopentenyl diphosphate from 1-deoxy-D-xylulose 5-phosphate
Step 1 of 6: 1-deoxy-D-xylulose-5-phosphate reductoisomerase (EC 1.1.1.267). Genes: dxr (AWC01_11735, A0A1X1T888)
  2-C-methyl-D-erythritol 4-phosphate + NADP(+) = 1-deoxy-D-xylulose 5-phosphate + NADPH + H(+) [RHEA:13717]
Step 2 of 6: 2-C-methyl-D-erythritol 4-phosphate cytidylyltransferase (EC 2.7.7.60). Genes: ispD (AWC01_03920, A0A1X1TIL6)
  2-C-methyl-D-erythritol 4-phosphate + CTP + H(+) = 4-CDP-2-C-methyl-D-erythritol + diphosphate [RHEA:13429]
Step 3 of 6: 4-(cytidine 5'-diphospho)-2-C-methyl-D-erythritol kinase (EC 2.7.1.148). Genes: ispE (AWC01_03205, A0A1X1TJH3)
  4-CDP-2-C-methyl-D-erythritol + ATP = 4-CDP-2-C-methyl-D-erythritol 2-phosphate + ADP + H(+) [RHEA:18437]
Step 4 of 6: 2-C-methyl-D-erythritol 2,4-cyclodiphosphate synthase (EC 4.6.1.12). Genes: ispF (AWC01_03925, A0A1X1TIL7)
  4-CDP-2-C-methyl-D-erythritol 2-phosphate = 2-C-methyl-D-erythritol 2,4-cyclic diphosphate + CMP [RHEA:23864]
Step 5 of 6: (E)-4-hydroxy-3-methylbut-2-enyl-diphosphate synthase (flavodoxin) (EC 1.17.7.3). Genes: ispG (AWC01_11725, A0A1X1T7Z1)
  (2E)-4-hydroxy-3-methylbut-2-enyl diphosphate + oxidized [flavodoxin] + H2O + 2 H(+) = 2-C-methyl-D-erythritol 2,4-cyclic diphosphate + reduced [flavodoxin] [RHEA:43604]
Step 6 of 6: 4-hydroxy-3-methylbut-2-enyl diphosphate reductase (EC 1.17.7.4). Genes: ispH (AWC01_13345, A0A1X1T3V7)
  isopentenyl diphosphate + 2 oxidized [2Fe-2S]-[ferredoxin] + H2O = (2E)-4-hydroxy-3-methylbut-2-enyl diphosphate + 2 reduced [2Fe-2S]-[ferredoxin] + 2 H(+) [RHEA:24488]
  dimethylallyl diphosphate + 2 oxidized [2Fe-2S]-[ferredoxin] + H2O = (2E)-4-hydroxy-3-methylbut-2-enyl diphosphate + 2 reduced [2Fe-2S]-[ferredoxin] + 2 H(+) [RHEA:24825]
